A KEGG organism pathway
Organism: Brettanomyces nanus (Eukaryotes > Fungi > Ascomycetes > Pichiomycetes)
Derived from the reference map by orthology, which does not show that the pathway is active here.

Reactions
* D-erythro-3-Methylmalate <=> 2-Oxobutanoate. 2-Oxobutanoate + CO2 + NADH + H+ <=> D-erythro-3-Methylmalate + NAD+ (R00994, EC 1.1.1.85). Catalysed by 3-isopropylmalate dehydrogenase: LEU2 (FOA43_003109).
* Pyruvate => (S)-2-Acetolactate. (S)-2-Acetolactate + CO2 <=> 2 Pyruvate (R00226, EC 2.2.1.6). Catalysed by acetolactate synthase I/II/III large subunit: ILV2 (FOA43_000702); acetolactate synthase I/III small subunit: ILV6 (FOA43_004174).

The pathway described above: C5-Branched dibasic acid metabolism - Brettanomyces nanus
KEGG pathway bnn00660
Class: Metabolism > Carbohydrate metabolism
